A KEGG organism pathway
Organism: Shouchella lehensis (Prokaryotes > Bacteria > Bacilli > Shouchella)
Genes are placed on KEGG's reference pathway by orthology. The organism may not use every step.

Reaction sequence 1:
Step 1: L-Methionine => S-Adenosyl-L-methionine. Orthophosphate + Diphosphate + S-Adenosyl-L-methionine <=> ATP + L-Methionine + H2O (R00177, EC 2.5.1.6). Catalysed by S-adenosylmethionine synthetase: BleG1_2793.
Step 2: S-Adenosyl-L-methionine => S-Adenosylmethioninamine. S-Adenosyl-L-methionine + H+ <=> S-Adenosylmethioninamine + CO2 (R00178, EC 4.1.1.50). Catalysed by S-adenosylmethionine decarboxylase: BleG1_2697.
Step 3: S-Adenosylmethioninamine => 5'-Methylthioadenosine. S-Adenosylmethioninamine + Putrescine <=> 5'-Methylthioadenosine + Spermidine (R01920, EC 2.5.1.16). Catalysed by spermidine synthase: BleG1_3757.
Step 4: 5'-Methylthioadenosine => 5-Methylthio-D-ribose. 5'-Methylthioadenosine + H2O <=> Adenine + 5-Methylthio-D-ribose (R01401, EC 3.2.2.9). Catalysed by adenosylhomocysteine nucleosidase: BleG1_1416.
Step 5: 5-Methylthio-D-ribose => S-Methyl-5-thio-D-ribose 1-phosphate. ATP + 5-Methylthio-D-ribose <=> ADP + S-Methyl-5-thio-D-ribose 1-phosphate (R04143, EC 2.7.1.100). Catalysed by 5-methylthioribose kinase: BleG1_0632.
  Alternative to steps 4-5: 5'-Methylthioadenosine => S-Methyl-5-thio-D-ribose 1-phosphate. 5'-Methylthioadenosine + Orthophosphate <=> Adenine + S-Methyl-5-thio-D-ribose 1-phosphate (R01402, EC 2.4.2.28). Catalysed by purine-nucleoside/S-methyl-5'-thioadenosine phosphorylase / adenosine deaminase: BleG1_2332.
Step 6: S-Methyl-5-thio-D-ribose 1-phosphate <=> S-Methyl-5-thio-D-ribulose 1-phosphate (R04420, EC 5.3.1.23). Catalysed by methylthioribose-1-phosphate isomerase: BleG1_0633.
Step 7: S-Methyl-5-thio-D-ribulose 1-phosphate => 2,3-Diketo-5-methylthiopentyl-1-phosphate. S-Methyl-5-thio-D-ribulose 1-phosphate <=> 2,3-Diketo-5-methylthiopentyl-1-phosphate + H2O (R07392, EC 4.2.1.109). Catalysed by methylthioribulose-1-phosphate dehydratase: BleG1_0629.
Step 8: 2,3-Diketo-5-methylthiopentyl-1-phosphate <=> 2-Hydroxy-3-keto-5-methylthiopentenyl-1-phosphate (R07393, EC 5.3.2.5). Catalysed by 2,3-diketo-5-methylthiopentyl-1-phosphate enolase: BleG1_1589, BleG1_0631.
Step 9: 2-Hydroxy-3-keto-5-methylthiopentenyl-1-phosphate => 1,2-Dihydroxy-5-(methylthio)pent-1-en-3-one. 2-Hydroxy-3-keto-5-methylthiopentenyl-1-phosphate + H2O <=> 1,2-Dihydroxy-5-(methylthio)pent-1-en-3-one + Orthophosphate (R07394, EC 3.1.3.87). Catalysed by 2-hydroxy-3-keto-5-methylthiopentenyl-1-phosphate phosphatase: BleG1_0630.
Step 10: 1,2-Dihydroxy-5-(methylthio)pent-1-en-3-one => 4-Methylthio-2-oxobutanoic acid. 1,2-Dihydroxy-5-(methylthio)pent-1-en-3-one + Oxygen <=> 4-Methylthio-2-oxobutanoic acid + Formate (R07364, EC 1.13.11.54). Catalysed by 1,2-dihydroxy-3-keto-5-methylthiopentene dioxygenase: BleG1_0628.
Step 11: 4-Methylthio-2-oxobutanoic acid <=> L-Methionine. L-Glutamine + 4-Methylthio-2-oxobutanoic acid <=> 2-Oxoglutaramate + L-Methionine (R12507, EC 2.6.1.117). Catalysed by L-glutamine---4-(methylsulfanyl)-2-oxobutanoate aminotransferase: BleG1_0627.

Reaction sequence 2 (genes listed for only part of it):
Step 1: L-Aspartate => 4-Phospho-L-aspartate. ATP + L-Aspartate <=> ADP + 4-Phospho-L-aspartate (R00480, EC 2.7.2.4). Catalysed by aspartate kinase: BleG1_2202, BleG1_1573.
Step 2: 4-Phospho-L-aspartate => L-Aspartate 4-semialdehyde. L-Aspartate 4-semialdehyde + Orthophosphate + NADP+ <=> 4-Phospho-L-aspartate + NADPH + H+ (R02291, EC 1.2.1.11). Catalysed by aspartate-semialdehyde dehydrogenase: BleG1_2203.
Step 3: L-Aspartate 4-semialdehyde <=> L-Homoserine. L-Homoserine + NAD+ <=> L-Aspartate 4-semialdehyde + NADH + H+ (R01773, EC 1.1.1.3). Catalysed by homoserine dehydrogenase: BleG1_1393, BleG1_4017. Alternatively: L-Homoserine + NADP+ <=> L-Aspartate 4-semialdehyde + NADPH + H+ (R01775, EC 1.1.1.3). Catalysed by homoserine dehydrogenase: BleG1_1393, BleG1_4017.
Step 4: L-Homoserine <=> O-Succinyl-L-homoserine. Succinyl-CoA + L-Homoserine <=> CoA + O-Succinyl-L-homoserine (R01777, EC 2.3.1.46). Catalysed by homoserine O-succinyltransferase/O-acetyltransferase: BleG1_2140.
Step 5: O-Succinyl-L-homoserine => L-Cystathionine. O-Succinyl-L-homoserine + L-Cysteine <=> L-Cystathionine + Succinate (R03260, EC 2.5.1.48). Catalysed by cystathionine gamma-synthase: BleG1_4015, BleG1_2053.
Step 6: From the product of step 3: L-Homoserine => O-Phospho-L-homoserine. ATP + L-Homoserine <=> ADP + O-Phospho-L-homoserine (R01771, EC 2.7.1.39). Catalysed by homoserine kinase: BleG1_2940.
Step 7: O-Phospho-L-homoserine => L-Cystathionine. Reaction R13363. No gene is listed for this step.
Step 8: L-Cystathionine => L-Homocysteine. L-Cystathionine + H2O <=> L-Homocysteine + Ammonia + Pyruvate (R01286, EC 4.4.1.13). Catalysed by cysteine-S-conjugate beta-lyase: BleG1_2803.
Step 9: L-Homocysteine => L-Methionine. 5-Methyltetrahydrofolate + L-Homocysteine <=> Tetrahydrofolate + L-Methionine (R00946, EC 2.1.1.13). Catalysed by 5-methyltetrahydrofolate--homocysteine methyltransferase: BleG1_2051; methionine synthase / methylenetetrahydrofolate reductase (NADH): BleG1_2052. Alternatively: 5-Methyltetrahydropteroyltri-L-glutamate + L-Homocysteine <=> Tetrahydropteroyltri-L-glutamate + L-Methionine (R04405, EC 2.1.1.14). Catalysed by 5-methyltetrahydropteroyltriglutamate--homocysteine methyltransferase: BleG1_1271.

Reaction sequence 3:
Step 1: L-Serine <=> O-Acetyl-L-serine. L-Serine + Acetyl-CoA <=> O-Acetyl-L-serine + CoA (R00586, EC 2.3.1.30). Catalysed by serine O-acetyltransferase: BleG1_0013.
Step 2: O-Acetyl-L-serine + Hydrogen sulfide => L-Cysteine. O-Acetyl-L-serine + Hydrogen sulfide <=> L-Cysteine + Acetate (R00897, EC 2.5.1.47). Catalysed by cysteine synthase: BleG1_4096, BleG1_2775.

Reaction sequence 4 (genes listed for only part of it):
Step 1: L-Methionine => S-Adenosyl-L-methionine. Reaction R00177 (BleG1_2793), as in step 1 of reaction sequence 1.
Step 2: S-Adenosyl-L-methionine => S-Adenosyl-L-homocysteine. Reaction R10404. No gene is listed for this step.
Step 3: S-Adenosyl-L-homocysteine => S-Ribosyl-L-homocysteine. S-Adenosyl-L-homocysteine + H2O <=> S-Ribosyl-L-homocysteine + Adenine (R00194, EC 3.2.2.9). Catalysed by adenosylhomocysteine nucleosidase: BleG1_1416.
Step 4: S-Ribosyl-L-homocysteine => L-Homocysteine. S-Ribosyl-L-homocysteine <=> (S)-4,5-Dihydroxypentane-2,3-dione + L-Homocysteine (R01291, EC 4.4.1.21). Catalysed by S-ribosylhomocysteine lyase: BleG1_2912.
Step 5: L-Homocysteine => L-Cystathionine. O-Acetyl-L-serine + L-Homocysteine <=> L-Cystathionine + Acetate (R10305, EC 2.5.1.134). Catalysed by cystathionine beta-synthase (O-acetyl-L-serine): BleG1_1699.
Step 6: L-Cystathionine <=> L-Cysteine. L-Cystathionine + H2O <=> L-Cysteine + Ammonia + 2-Oxobutanoate (R01001, EC 4.4.1.1). Catalysed by cystathionine gamma-lyase / homocysteine desulfhydrase: BleG1_1700.

Further reactions:
  5'-Methylthioadenosine => 5'-S-Methyl-5'-thioinosine. 5'-Methylthioadenosine + H2O <=> 5'-S-Methyl-5'-thioinosine + Ammonia (R09660, EC 3.5.4.31). Catalysed by 5-methylthioadenosine/S-adenosylhomocysteine deaminase: BleG1_1996, BleG1_0323, BleG1_0647.
  1,2-Dihydroxy-5-(methylthio)pent-1-en-3-one => 3-(Methylthio)propanoate. 1,2-Dihydroxy-5-(methylthio)pent-1-en-3-one + Oxygen <=> 3-(Methylthio)propanoate + Formate + CO (R07363, EC 1.13.11.53). Catalysed by 1,2-dihydroxy-3-keto-5-methylthiopentene dioxygenase: BleG1_0628.
  L-Homocysteine => L-Methionine. S-Methyl-L-methionine + L-Homocysteine <=> 2 L-Methionine (R11063, EC 2.1.1.10). Catalysed by homocysteine S-methyltransferase: BleG1_3944.
  S-Inosyl-L-homocysteine => S-Adenosyl-L-homocysteine. S-Adenosyl-L-homocysteine + H2O <=> S-Inosyl-L-homocysteine + Ammonia (R00193, EC 3.5.4.28). Catalysed by 5-methylthioadenosine/S-adenosylhomocysteine deaminase: BleG1_1996, BleG1_0323, BleG1_0647.
  L-Homoserine => O-Acetyl-L-homoserine. Acetyl-CoA + L-Homoserine <=> CoA + O-Acetyl-L-homoserine (R01776, EC 2.3.1.31). Catalysed by homoserine O-succinyltransferase/O-acetyltransferase: BleG1_2140.
  O-Acetyl-L-homoserine => L-Homocysteine. O-Acetyl-L-homoserine + Thiosulfate + Thioredoxin + H+ <=> L-Homocysteine + Sulfite + Thioredoxin disulfide + Acetate (R02026). Catalysed by cystathionine gamma-synthase: BleG1_4015, BleG1_2053.
  O-Acetyl-L-homoserine => L-Cystathionine. O-Acetyl-L-homoserine + L-Cysteine <=> L-Cystathionine + Acetate (R03217, EC 2.5.1.48). Catalysed by cystathionine gamma-synthase: BleG1_4015, BleG1_2053.
  O-Succinyl-L-homoserine => 2-Oxobutanoate. O-Succinyl-L-homoserine + H2O <=> 2-Oxobutanoate + Succinate + Ammonia (R00999, EC 2.5.1.48). Catalysed by cystathionine gamma-synthase: BleG1_4015, BleG1_2053.
  2-Oxobutanoate <=> (S)-2-Aminobutanoate. (S)-2-Aminobutanoate + 2-Oxoglutarate <=> 2-Oxobutanoate + L-Glutamate (R10991, EC 2.6.1.42). Catalysed by branched-chain amino acid aminotransferase: BleG1_1683.
  O-Succinyl-L-homoserine => L-Homocysteine. O-Succinyl-L-homoserine + Hydrogen sulfide <=> L-Homocysteine + Succinate (R01288, EC 2.5.1.48). Catalysed by cystathionine gamma-synthase: BleG1_4015, BleG1_2053.
  L-Cysteine <=> Pyruvate. L-Cysteine + H2O <=> Hydrogen sulfide + Pyruvate + Ammonia (R00782, EC 4.4.1.1, 4.4.1.13). Catalysed by cysteine-S-conjugate beta-lyase: BleG1_2803; cystathionine gamma-lyase / homocysteine desulfhydrase: BleG1_1700.
  L-Cysteine => 3-Sulfino-L-alanine. L-Cysteine + Oxygen <=> 3-Sulfino-L-alanine (R00893, EC 1.13.11.20). Catalysed by cysteine dioxygenase: BleG1_3890.
  Mercaptopyruvate => Pyruvate. Mercaptopyruvate + Thioredoxin <=> Hydrogen sulfide + Pyruvate + Thioredoxin disulfide (R03105, EC 2.8.1.2). Catalysed by thiosulfate/3-mercaptopyruvate sulfurtransferase: BleG1_3272.
  L-Cystine => Thiocysteine. L-Cystine + H2O <=> Pyruvate + Ammonia + Thiocysteine (R02408, EC 4.4.1.1, 4.4.1.13). Catalysed by cysteine-S-conjugate beta-lyase: BleG1_2803; cystathionine gamma-lyase / homocysteine desulfhydrase: BleG1_1700.
  L-Serine => Dehydroalanine. L-Serine <=> Dehydroalanine + H2O (R00590, EC 4.3.1.17). Catalysed by L-serine dehydratase: BleG1_2294, BleG1_2295.
  O-Phospho-L-serine <=> 3-Phosphonooxypyruvate. O-Phospho-L-serine + 2-Oxoglutarate <=> 3-Phosphonooxypyruvate + L-Glutamate (R04173, EC 2.6.1.52). Catalysed by phosphoserine aminotransferase: BleG1_1346.
  3-Phosphonooxypyruvate <=> 3-Phospho-D-glycerate. 3-Phospho-D-glycerate + NAD+ <=> 3-Phosphonooxypyruvate + NADH + H+ (R01513, EC 1.1.1.95). Catalysed by D-3-phosphoglycerate dehydrogenase / 2-oxoglutarate reductase: BleG1_2075, BleG1_1070, BleG1_3803.
  O-Phospho-L-serine => L-Cysteine. O-Phospho-L-serine + Hydrogen sulfide <=> L-Cysteine + Orthophosphate (R07274, EC 2.5.1.47). Catalysed by cysteine synthase: BleG1_4096, BleG1_2775.
  O-Phospho-L-serine => S-Sulfo-L-cysteine. O-Phospho-L-serine + Thiosulfate <=> S-Sulfo-L-cysteine + Orthophosphate (R12092, EC 2.8.5.1). Catalysed by S-sulfo-L-cysteine synthase (3-phospho-L-serine-dependent): BleG1_0497.
  L-Methionine S-oxide => L-Methionine. L-Methionine + Thioredoxin disulfide + H2O <=> L-Methionine S-oxide + Thioredoxin (R02025, EC 1.8.4.14). Catalysed by L-methionine (R)-S-oxide reductase: BleG1_2747.
  (2R)-3-Sulfolactate <=> 3-Sulfopyruvate. (2R)-3-Sulfolactate + NAD+ <=> 3-Sulfopyruvate + NADH + H+ (R07136, EC 1.1.1.37). Catalysed by malate dehydrogenase: BleG1_2707.

The pathway described above: Cysteine and methionine metabolism - Shouchella lehensis
KEGG pathway ble00270
Class: Metabolism > Amino acid metabolism

Cysteine and methionine are sulfur-containing amino acids. Cysteine is synthesized from serine through different pathways in different organism groups. In bacteria and plants, cysteine is converted from serine (via acetylserine) by transfer of hydrogen sulfide. In animals, methionine-derived homocysteine is used as sulfur source and its condensation product with serine (cystathionine) is converted to cysteine. Cysteine is metabolized to pyruvate in multiple routes. Methionine is an essential amino acid, which animals cannot synthesize. In bacteria and plants, methionine is synthesized from aspartate. S-Adenosylmethionine (SAM), synthesized from methionine and ATP, is a methyl group donor in many important transfer reactions including DNA methylation for regulation of gene expression. SAM may also be used to regenerate methionine in the methionine salvage pathway.

Modules complete in this genome:
  Cysteine biosynthesis, serine => cysteine (M00021)
  Methionine salvage pathway (M00034)
  Methionine biosynthesis, aspartate => homoserine => methionine (M00017)
